L-histidine degradation into L-glutamate in Tannerella sp. oral taxon BU063 isolate Cell 6/7/9

Class: Amino-acid degradation. Proteins placed by automatic annotation (unreviewed entries).

Sub-pathway: N-formimidoyl-L-glutamate from L-histidine
Step 1 of 3: histidine ammonia-lyase (EC 4.3.1.3). Genes: T231_05060 (W2CV31)
  L-histidine = trans-urocanate + NH4(+) [RHEA:21232]
Step 2 of 3: urocanate hydratase (EC 4.2.1.49). Genes: T231_05095 (W2CVA4)
  4-imidazolone-5-propanoate = trans-urocanate + H2O [RHEA:13101]
Step 3 of 3: imidazolonepropionase (EC 3.5.2.7). Genes: hutI (T231_05075, W2CT11)
  4-imidazolone-5-propanoate + H2O = N-formimidoyl-L-glutamate [RHEA:23660]

Not placed at a step:
Other members. Genes: T231_05085 (W2CT63)
